Organism: Chlamydomonas reinhardtii
Source: MapMan bin assignment (PLAZA 5.0)

Subunit XPD (1):
CHLRE_17g706300v5

Subunit SSL1 (1):
- CHLRE_03g179550v5 (uncharacterized protein)

Subunit SSL2/XPB (1):
- CHLRE_06g297016v5 (uncharacterized protein)

Subunit TFB1 (1):
- CHLRE_10g466550v5 (uncharacterized protein)

Subunit TFB2 (1):
CHLRE_09g403300v5

Subunit TFB4 (1):
- CHLRE_03g172050v5 (uncharacterized protein)

MapMan bin: DNA damage response > nucleotide excision repair (NER) > multi-functional TFIIh complex > core module
Identifier: 14.6.3.2
Parent bin: DNA damage response > nucleotide excision repair (NER) > multi-functional TFIIh complex
Child terms with annotated genes: DNA damage response > nucleotide excision repair (NER) > multi-functional TFIIh complex > core module > subunit XPD (1); DNA damage response > nucleotide excision repair (NER) > multi-functional TFIIh complex > core module > subunit SSL1 (1); DNA damage response > nucleotide excision repair (NER) > multi-functional TFIIh complex > core module > subunit SSL2/XPB (1); DNA damage response > nucleotide excision repair (NER) > multi-functional TFIIh complex > core module > subunit TFB1 (1); DNA damage response > nucleotide excision repair (NER) > multi-functional TFIIh complex > core module > subunit TFB2 (1); DNA damage response > nucleotide excision repair (NER) > multi-functional TFIIh complex > core module > subunit TFB4 (1)
